Fatty acid beta-oxidation in Oceanobacillus limi

Class: Lipid metabolism. Proteins placed by automatic annotation (unreviewed entries).

Member: 3-hydroxyacyl-CoA dehydrogenase (EC 1.1.1.35). Genes: SAMN05216389_109119 (A0A1I0DRB7)
  a (3S)-3-hydroxyacyl-CoA + NAD(+) = a 3-oxoacyl-CoA + NADH + H(+) [RHEA:22432]
